MapMan bin: Lipid metabolism > fatty acid biosynthesis > fatty acid desaturation > electron supply > cytochrome electron shuttle hemoprotein (Cyt-b5)
Species: Solanum tuberosum
Database: MapMan bin assignment (PLAZA 5.0)
Identifier: 5.1.7.1.2
Parent bin: Lipid metabolism > fatty acid biosynthesis > fatty acid desaturation > electron supply

Genes assigned to this bin (9):
- LOC102589339 (cytochrome b5)
- LOC102605483 (cytochrome b5-like)
- LOC102586188 (cytochrome b5)
- LOC102594935 (cytochrome b5-like)
- LOC102587925 (cytochrome b5-like)
- LOC107061245 (cytochrome b5)
- LOC102581306 (cytochrome b5)
- PGSC0003DMG400001228
- LOC102598635 (cytochrome b5-like)
